Pathway: Vitamin B6 metabolism - Methanocella paludicola
KEGG pathway mpd00750
Organism: Methanocella paludicola (Prokaryotes > Archaea > Methanobacteriota > Methanocella)
The steps and any description are KEGG's general ones. This genome's genes are matched to them by orthology.
Class: Metabolism > Metabolism of cofactors and vitamins

Reactions
D-Ribose 5-phosphate + D-Glyceraldehyde 3-phosphate + L-Glutamine => Pyridoxal phosphate. D-Ribose 5-phosphate + D-Glyceraldehyde 3-phosphate + L-Glutamine <=> Pyridoxal phosphate + L-Glutamate + 3 H2O + Orthophosphate (R10089, EC 4.3.3.6). Catalysed by pyridoxal 5'-phosphate synthase pdxS subunit: pdxS (MCP_1448); pyridoxal 5'-phosphate synthase pdxT subunit: pdxT (MCP_1664).
O-Phospho-4-hydroxy-L-threonine => 4-Hydroxy-L-threonine. O-Phospho-4-hydroxy-L-threonine + H2O <=> 4-Hydroxy-L-threonine + Orthophosphate (R05086, EC 4.2.3.1). Catalysed by threonine synthase: MCP_0794, MCP_0979, thrC (MCP_1565).

Modules complete in this genome
Pyridoxal phosphate biosynthesis, R5P + glyceraldehyde-3P + glutamine => pyridoxal-P (M00916)
